A KEGG organism pathway
Organism: Acinetobacter baumannii MDR-TJ (Prokaryotes > Bacteria > other Gammaproteobacteria > Acinetobacter)
The steps and any description are KEGG's general ones. This genome's genes are matched to them by orthology.

[Reaction sequence 1]
(1) L-Glutamate => L-Glutamyl-tRNA(Glu). tRNA(Glu) + L-Glutamate + ATP <=> L-Glutamyl-tRNA(Glu) + Diphosphate + AMP (R05578, EC 6.1.1.17). Catalysed by glutamyl-tRNA synthetase: ABTJ_00286.
(2) L-Glutamyl-tRNA(Glu) => (S)-4-Amino-5-oxopentanoate. L-Glutamyl-tRNA(Glu) + NADPH + H+ <=> (S)-4-Amino-5-oxopentanoate + tRNA(Glu) + NADP+ (R04109, EC 1.2.1.70). Catalysed by glutamyl-tRNA reductase: ABTJ_02975.
(3) (S)-4-Amino-5-oxopentanoate => 5-Aminolevulinate. 5-Aminolevulinate <=> (S)-4-Amino-5-oxopentanoate (R02272, EC 5.4.3.8). Catalysed by glutamate-1-semialdehyde 2,1-aminomutase: ABTJ_01043.
(4) 5-Aminolevulinate => Porphobilinogen. 2 5-Aminolevulinate <=> Porphobilinogen + 2 H2O (R00036, EC 4.2.1.24). Catalysed by porphobilinogen synthase: ABTJ_02906.
(5) Porphobilinogen => Hydroxymethylbilane. 4 Porphobilinogen + H2O <=> Hydroxymethylbilane + 4 Ammonia (R00084, EC 2.5.1.61). Catalysed by hydroxymethylbilane synthase: ABTJ_03512.
(6) Hydroxymethylbilane => Uroporphyrinogen III. Hydroxymethylbilane <=> Uroporphyrinogen III + H2O (R03165, EC 4.2.1.75). Catalysed by uroporphyrinogen-III synthase: ABTJ_03511.
(7) Uroporphyrinogen III => Coproporphyrinogen III. Uroporphyrinogen III <=> Coproporphyrinogen III + 4 CO2 (R03197, EC 4.1.1.37). Catalysed by uroporphyrinogen decarboxylase: ABTJ_01145, ABTJ_03697.
(8) Coproporphyrinogen III => Protoporphyrinogen IX. Coproporphyrinogen III + Oxygen <=> Protoporphyrinogen IX + 2 CO2 + 2 H2O (R03220, EC 1.3.3.3). Catalysed by coproporphyrinogen III oxidase: ABTJ_00383.
(9) Protoporphyrinogen IX => Protoporphyrin. Protoporphyrinogen IX + 3 Acceptor <=> Protoporphyrin + 3 Reduced acceptor (R12605, EC 1.3.99.-). Catalysed by protoporphyrinogen IX oxidase: ABTJ_02951.
(10) Protoporphyrin => Heme. Protoporphyrin + Fe2+ <=> Heme + 2 H+ (R00310, EC 4.98.1.1). Catalysed by protoporphyrin/coproporphyrin ferrochelatase: ABTJ_03395.

[Reaction sequence 2]
(1) L-Glutamyl-tRNA(Glu) => (S)-4-Amino-5-oxopentanoate. Reaction R04109 (ABTJ_02975), as in step 2 of reaction sequence 1.
(2) (S)-4-Amino-5-oxopentanoate => 5-Aminolevulinate. Reaction R02272 (ABTJ_01043), as in step 3 of reaction sequence 1.
(3) 5-Aminolevulinate => Porphobilinogen. Reaction R00036 (ABTJ_02906), as in step 4 of reaction sequence 1.
(4) Porphobilinogen => Hydroxymethylbilane. Reaction R00084 (ABTJ_03512), as in step 5 of reaction sequence 1.
(5) Hydroxymethylbilane => Uroporphyrinogen III. Reaction R03165 (ABTJ_03511), as in step 6 of reaction sequence 1.
(6) Uroporphyrinogen III => Precorrin 2. 2 S-Adenosyl-L-methionine + Uroporphyrinogen III <=> 2 S-Adenosyl-L-homocysteine + Precorrin 2 (R03194, EC 2.1.1.107). Catalysed by uroporphyrin-III C-methyltransferase / precorrin-2 dehydrogenase / sirohydrochlorin ferrochelatase: ABTJ_00736.
(7) Precorrin 2 => Sirohydrochlorin. Precorrin 2 + NAD+ <=> Sirohydrochlorin + NADH + H+ (R03947, EC 1.3.1.76). Catalysed by uroporphyrin-III C-methyltransferase / precorrin-2 dehydrogenase / sirohydrochlorin ferrochelatase: ABTJ_00736.
(8) Sirohydrochlorin => Siroheme. Siroheme + 2 H+ <=> Fe2+ + Sirohydrochlorin (R02864, EC 4.99.1.4). Catalysed by uroporphyrin-III C-methyltransferase / precorrin-2 dehydrogenase / sirohydrochlorin ferrochelatase: ABTJ_00736.

[Reaction sequence 3 (genes listed for only part of it)]
(1) Cob(II)yrinate a,c diamide => Adenosyl cobyrinate a,c diamide. 2 ATP + 2 Cob(II)yrinate a,c diamide + [Reduced NADPH---hemoprotein reductase] <=> 2 Triphosphate + 2 Adenosyl cobyrinate a,c diamide + [Oxidized NADPH---hemoprotein reductase] (R12184, EC 2.5.1.17). Catalysed by cob(I)alamin adenosyltransferase: ABTJ_00579.
(2) Adenosyl cobyrinate a,c diamide => Adenosyl cobyrinate hexaamide. Reaction R05225. No gene is listed for this step.
(3) Adenosyl cobyrinate hexaamide => Adenosyl cobinamide. Reaction R07302. No gene is listed for this step.
(4) Adenosyl cobinamide => Adenosyl cobinamide phosphate. Adenosyl cobinamide + ATP <=> Adenosyl cobinamide phosphate + ADP (R05221, EC 2.7.1.156). Catalysed by adenosylcobinamide kinase / adenosylcobinamide-phosphate guanylyltransferase: ABTJ_02021. Alternatively: Adenosyl cobinamide + GTP <=> Adenosyl cobinamide phosphate + GDP (R06558, EC 2.7.1.156). Catalysed by adenosylcobinamide kinase / adenosylcobinamide-phosphate guanylyltransferase: ABTJ_02021.
(5) Adenosyl cobinamide phosphate => Adenosine-GDP-cobinamide. Adenosyl cobinamide phosphate + GTP <=> Adenosine-GDP-cobinamide + Diphosphate (R05222, EC 2.7.7.62). Catalysed by adenosylcobinamide kinase / adenosylcobinamide-phosphate guanylyltransferase: ABTJ_02021.
(6) New starting compound: Dimethylbenzimidazole => N1-(5-Phospho-alpha-D-ribosyl)-5,6-dimethylbenzimidazole. Nicotinate D-ribonucleotide + Dimethylbenzimidazole <=> Nicotinate + N1-(5-Phospho-alpha-D-ribosyl)-5,6-dimethylbenzimidazole + H+ (R04148, EC 2.4.2.21). Catalysed by nicotinate-nucleotide--dimethylbenzimidazole phosphoribosyltransferase: ABTJ_02020.
(7) N1-(5-Phospho-alpha-D-ribosyl)-5,6-dimethylbenzimidazole => alpha-Ribazole. N1-(5-Phospho-alpha-D-ribosyl)-5,6-dimethylbenzimidazole + H2O <=> alpha-Ribazole + Orthophosphate (R04594, EC 3.1.3.73). Catalysed by alpha-ribazole phosphatase: ABTJ_02019.
(8) Adenosine-GDP-cobinamide + alpha-Ribazole => Cobamide coenzyme. Cobamide coenzyme + GMP <=> Adenosine-GDP-cobinamide + alpha-Ribazole (R05223, EC 2.7.8.26). Catalysed by adenosylcobinamide-GDP ribazoletransferase: ABTJ_02017.

[Further reactions]
  Hydrogenobyrinate a,c diamide => Cob(II)yrinate a,c diamide. Hydrogenobyrinate a,c diamide + Cobalt ion + ATP + H2O <=> Cob(II)yrinate a,c diamide + Orthophosphate + ADP + H+ (R05227, EC 6.6.1.2). Catalysed by cobaltochelatase CobS: ABTJ_p2021.
  Coproporphyrin III => Fe-coproporphyrin III. Fe-coproporphyrin III + 2 H+ <=> Coproporphyrin III + Fe2+ (R11329, EC 4.99.1.9). Catalysed by protoporphyrin/coproporphyrin ferrochelatase: ABTJ_03395.
  Cob(I)yrinate a,c diamide => Adenosyl cobyrinate a,c diamide. Cob(I)yrinate a,c diamide + ATP <=> Adenosyl cobyrinate a,c diamide + Triphosphate (R05220, EC 2.5.1.17). Catalysed by cob(I)alamin adenosyltransferase: ABTJ_00579.
  Uroporphyrinogen I => Coproporphyrinogen I. Uroporphyrinogen I <=> Coproporphyrinogen I + 4 CO2 (R04972, EC 4.1.1.37). Catalysed by uroporphyrinogen decarboxylase: ABTJ_01145, ABTJ_03697.
  Fe2+ => Fe3+. Oxygen + 4 Fe2+ + 4 H+ <=> 4 Fe3+ + 2 H2O (R00078, EC 1.16.3.1). Catalysed by bacterioferritin: ABTJ_00315, ABTJ_03012.
  Heme => Heme O. Heme + H2O + trans,trans-Farnesyl diphosphate <=> Heme O + Diphosphate (R07411, EC 2.5.1.141). Catalysed by heme o synthase: ABTJ_01371.
  Cob(I)alamin => Cobamide coenzyme. ATP + Cob(I)alamin <=> Triphosphate + Cobamide coenzyme (R01492, EC 2.5.1.17). Catalysed by cob(I)alamin adenosyltransferase: ABTJ_00579.
  Cobinamide => Adenosyl cobinamide. ATP + Cobinamide <=> Triphosphate + Adenosyl cobinamide (R07268, EC 2.5.1.17). Catalysed by cob(I)alamin adenosyltransferase: ABTJ_00579.

[Compounds on the reference map, across all species]
L-Glutamate; Heme; Glycine; L-Threonine; Cobamide coenzyme; 5-Aminolevulinate; Bilirubin; Biliverdin; Cytochrome c; Cob(II)alamin; Siroheme; Cob(I)alamin; Porphobilinogen; Aquacob(III)alamin; Hydroxymethylbilane; Uroporphyrinogen III; Protoporphyrinogen IX; Hemoglobin; Chlorophyllide; Protoporphyrin; Precorrin 2; Uroporphyrin III; 4,5-Dioxopentanoate; Cyanocobalamin; Protochlorophyllide; L-Glutamyl-tRNA(Glu); Transferrin[Fe(II)]2; Dimethylbenzimidazole; Transferrin[Fe(III)]2; (R)-1-Aminopropan-2-ol; Coproporphyrinogen III; Aminoimidazole ribotide; Magnesium protoporphyrin; (S)-4-Amino-5-oxopentanoate; D-1-Aminopropan-2-ol O-phosphate; Magnesium protoporphyrin monomethyl ester; N1-(5-Phospho-alpha-D-ribosyl)-5,6-dimethylbenzimidazole; Chlorophyll a; Chlorophyll b; Uroporphyrinogen I; Uroporphyrin I; Coproporphyrinogen I; Coproporphyrin I; Coproporphyrin III; Precorrin 3A; Cobyrinate; Cobinamide; alpha-Ribazole; Coenzyme F430; Sirohydrochlorin; Apoferritin; Apotransferrin; Oxyhemoglobin; Myoglobin; Cytochrome a; Catalase; Peroxidase; (3Z)-Phycocyanobilin; Bilirubin beta-diglucuronide; L-Urobilinogen; I-Urobilinogen; D-Urobilinogen; L-Urobilin; Urobilin; D-Urobilin; Pheophytin a; Bacteriopheophytin; (3Z)-Phycoerythrobilin; (3Z)-Phytochromobilin; Precorrin 6Y; Precorrin 6X; Hydrogenobyrinate; Precorrin 3B; Precorrin 4; Precorrin 8X; Precorrin 5; Hydrogenobyrinate a,c diamide; Cob(II)yrinate a,c diamide; Cob(I)yrinate a,c diamide; Adenosyl cobyrinate a,c diamide; Adenosyl cobyrinate hexaamide; Adenosyl cobinamide; Adenosyl cobinamide phosphate; Adenosine-GDP-cobinamide; Bacteriochlorophyll a; Bacteriochlorophyll b; Cobalt-sirohydrochlorin; Cobalt-precorrin 4; Cobalt-precorrin 6; Cobalt-dihydro-precorrin 6; Cobalt-precorrin 8; 15,16-Dihydrobiliverdin; 13(1)-Hydroxy-magnesium-protoporphyrin IX 13-monomethyl ester; 13(1)-Oxo-magnesium-protoporphyrin IX 13-monomethyl ester; Divinylprotochlorophyllide; Divinyl chlorophyllide a; Divinylchlorophyll a; Zn-Bacteriochlorophyll a; L-Threonine O-3-phosphate; Fe2+; Fe3+; Heme A; Heme O; Cobalt-precorrin 5A; Cobalt-precorrin 5B; Cobalt-precorrin 7; 7(1)-Hydroxychlorophyllide a; Chlorophyllide b; Cobalt-factor III; Pheophorbide a; Red chlorophyll catabolite; Pyropheophorbide a; Primary fluorescent chlorophyll catabolite; 7(1)-Hydroxychlorophyll a; 3-Vinylbacteriochlorophyllide a; 3-Hydroxyethylbacteriochlorophyllide a; 3-Hydroxyethylchlorophyllide a; Bacteriochlorophyllide a; Bacteriochlorophyllide b; 8-Ethyl-12-methyl-3-vinylbacteriochlorophyllide d; Bacteriochlorophyllide d; Bacteriochlorophyllide c; Bacteriochlorophyll d; Bacteriochlorophyll c; Ferritin; 5-Oxo-delta-bilirubin; Geranylgeranyl bacteriochlorophyllide a; Fe-coproporphyrin III; 8,12-Diethyl-3-vinylbacteriochlorophyllide d; 12-Ethyl-8-propyl-3-vinylbacteriochlorophyllide d; 12-Ethyl-8-isobutyl-3-vinylbacteriochlorophyllide d; 8-Ethyl-12-methylbacteriochlorophyllide d; 8,12-Diethylbacteriochlorophyllide d; 12-Ethyl-8-propylbacteriochlorophyllide d; 12-Ethyl-8-isobutylbacteriochlorophyllide d; Geranylgeranyl bacteriochlorophyllide b; Nickel-sirohydrochlorin; Nickel-sirohydrochlorin a,c-diamide; 15,17(3)-Seco-F430-17(3)-acid; Bacteriochlorophyllide e; Biliverdin-IX-delta; Biliverdin-IX-beta; 5-Hydroxybenzimidazole; 12,18-Didecarboxysiroheme; Dihydro-heme d1; Heme d1; 5-Methoxybenzimidazole; 5-Methoxy-6-methylbenzimidazole

This pathway is Porphyrin metabolism - Acinetobacter baumannii MDR-TJ.
KEGG pathway abr00860
Class: Metabolism > Metabolism of cofactors and vitamins

Porphyrins are a group of chemical compounds with the backbone ring structure consisting of four linked pyrrole units. Metal complexes of porphyrins, as well as those of corrinoids with the one-carbon shorter ring structure, play important biological roles. They include iron-containing heme, magnesium-containing chlorophyll, nickel-containing coenzyme F430 and cobalt-containing cobamide (such as vitamin B12 coenzyme) as shown in this map.

[Modules complete in this genome]
  Heme biosynthesis, plants and bacteria, glutamate => heme (M00121)
  Siroheme biosynthesis, glutamyl-tRNA => siroheme (M00846)

[Related pathways]
  Purine metabolism; Alanine, aspartate and glutamate metabolism; Glycine, serine and threonine metabolism; Riboflavin metabolism
